# Homologous recombination - Pseudochaenichthys georgianus (South Georgia icefish)
KEGG pathway pgeo03440
Organism: Pseudochaenichthys georgianus (South Georgia icefish) (Eukaryotes > Animals > Fishes > other Teleostei)
Derived from the reference map by orthology, which does not show that the pathway is active here.
Class: Genetic Information Processing > Replication and repair

## Interactions and regulation (reference wiring, genes placed by orthology)
- Key: -> activation, -| inhibition, => induced expression, =| repressed expression, --- binding, -+- dissociation, ..> indirect effect, -/- lost interaction, ... state change.
- atm phosphorylates 117465166 [BRCA1]
- 117465166 [BRCA1] --- brip1; bard1; rbbp8; palb2
- 117465166 [BRCA1] is linked to brca2 and sem1 (relation type not given)
- rbbp8 --- mre11a
- brip1 --- topbp1
- brca2 --- sem1
- palb2 --- brca2
- rad50 --- mre11a; rbbp8
- rad50 is linked to nbn (relation type not given)
- babam1 --- babam2; brcc3
- babam1 is linked to uimc1 (relation type not given)
- sycp3/117444818 [SYCP3] -| brca2

## Genes
- pnpt1 (117460041): polyribonucleotide nucleotidyltransferase [K00962; EC 2.7.7.8]
- cdk1 (117460006): cyclin-dependent kinase 1 [K02087; EC 2.7.11.22, 2.7.11.23]
- cdk2 (117446865): cyclin-dependent kinase 2 [K02206; EC 2.7.11.22]
- mcm5 (117451602): DNA replication licensing factor MCM5 [K02209; EC 5.6.2.3]
- mcm7 (117454308): DNA replication licensing factor MCM7 [K02210; EC 5.6.2.3]
- mcm4 (117462874): DNA replication licensing factor MCM4 [K02212; EC 5.6.2.3]
- chek1 (117458706): serine/threonine-protein kinase Chk1 [K02216; EC 2.7.11.1]
- pold1 (117451772): DNA polymerase delta subunit 1 [K02327; EC 2.7.7.7]
- pold2 (117452491): DNA polymerase delta subunit 2 [K02328]
- mcm2 (117447137): DNA replication licensing factor MCM2 [K02540; EC 5.6.2.3]
- mcm3 (117439850): DNA replication licensing factor MCM3 [K02541; EC 5.6.2.3]
- mcm6 (117462904): DNA replication licensing factor MCM6 [K02542; EC 5.6.2.3]
- rad1 (117456126): cell cycle checkpoint protein [K02830; EC 3.1.11.2]
- top3a (117451621): DNA topoisomerase III [K03165; EC 5.6.2.1]
- top3b (117452936): DNA topoisomerase III [K03165; EC 5.6.2.1]
- pold3 (117462341): DNA polymerase delta subunit 3 [K03504]
- pold4 (117453547): DNA polymerase delta subunit 4 [K03505]
- tp53 (117463689): cellular tumor antigen p53 [K04451]
- rad51 (117440005): DNA repair protein RAD51 homolog 1 [K04482]
- atm (117457163): serine-protein kinase ATM [K04728; EC 2.7.11.1]
- atr (117468015): serine/threonine-protein kinase ATR [K06640; EC 2.7.11.1]
- rad17 (117452341): cell cycle checkpoint protein [K06662]
- rpa1 (117457734): replication protein A 70 kDa DNA-binding subunit [K07466]
- 117459026: replication protein A 70 kDa DNA-binding subunit-like [K07466]
- mlh1 (117460070): DNA mismatch repair protein MLH1 [K08734]
- msh6 (117460095): DNA mismatch repair protein MSH6 [K08737]
- brca2 (117457229): breast cancer type 2 susceptibility protein [K08775]
- mus81 (117463943): crossover junction endonuclease MUS81 isoform X1 [K08991; EC 3.1.22.-]
- slx4 (117452412): structure-specific endonuclease subunit SLX4 (BTB/POZ domain-containing protein 12) [K10484]
- ube2nb (117439120): ubiquitin-conjugating enzyme E2 N [K10580; EC 2.3.2.23]
- ube2na (117448629): ubiquitin-conjugating enzyme E2 N [K10580; EC 2.3.2.23]
- herc2 (117445762): E3 ubiquitin-protein ligase HERC2 isoform X1 [K10595; EC 2.3.2.26]
- 117465166: breast cancer type 1 susceptibility protein homolog isoform X1 [K10605; EC 2.3.2.27]
- rad18 (117447423): E3 ubiquitin-protein ligase RAD18 [K10627; EC 2.3.2.27]
- rnf8 (117440348): E3 ubiquitin-protein ligase RNF8 [K10667; EC 2.3.2.27]
- bard1 (117466748): BRCA1-associated RING domain protein 1 [K10683]
- ube2v1 (117446881): ubiquitin-conjugating enzyme E2 variant [K10704]
- ube2v2 (117462867): ubiquitin-conjugating enzyme E2 variant [K10704]
- topbp1 (117465847): topoisomerase (DNA) II binding protein 1 [K10728]
- recql4 (117454705): ATP-dependent DNA helicase Q4 [K10730; EC 5.6.2.4]
- 117455551: replication factor A2 [K10739]
- rpa2 (117460272): replication factor A2 [K10739]
- rpa3 (117441476): replication factor A3 [K10740]
- dna2 (117443895): DNA replication ATP-dependent helicase/nuclease Dna2 [K10742; EC 5.6.2.3, 3.1.-.-]
- exo1 (117459358): exonuclease 1 [K10746; EC 3.1.-.-]
- lig1 (117462622): DNA ligase 1 [K10747; EC 6.5.1.1, 6.5.1.6, 6.5.1.7]
- mre11a (117457381): double-strand break repair protein MRE11 [K10865]
- rad50 (117458857): DNA repair protein RAD50 [K10866; EC 3.6.-.-]
- nbn (117461156): nibrin [K10867]
- rad51b (117466057): RAD51-like protein 1 [K10869]
- rad51c (117441487): RAD51-like protein 2 [K10870]
- rad51d (117458449): RAD51-like protein 3 [K10871]
- rad54l (117445566): DNA repair and recombination protein RAD54 and RAD54-like protein [K10875; EC 5.6.2.-]
- rad54b (117461582): DNA repair and recombination protein RAD54B [K10877; EC 5.6.2.-]
- xrcc3 (117454866): DNA-repair protein XRCC3 [K10880]
- sem1 (117455207): 26S proteasome complex subunit SEM1 [K10881]
- fancm (117467430): fanconi anemia group M protein [K10896]
- palb2 (117452987): partner and localizer of BRCA2 [K10897]
- blm (117448145): bloom syndrome protein [K10901; EC 5.6.2.4]
- recql5 (117451235): ATP-dependent DNA helicase Q5 [K10902; EC 5.6.2.4]
- hus1 (117441880): HUS1 checkpoint protein [K10903]
- atrip (117446609): ATR interacting protein [K10905]
- rmi1 (117453089): RecQ-mediated genome instability protein 1 [K10990]
- rad9a (117453370): cell cycle checkpoint control protein RAD9A [K10994; EC 3.1.11.2]
- 117442116: LOW QUALITY PROTEIN: histone H2A-like [K11251]
- 117442117: histone H2A-like isoform X1 [K11251]
- 117442145: histone H2A-like [K11251]
- 117442146: histone H2A [K11251]
- 117442147: late histone H2A.L3 [K11251]
- 117442148: histone H2A-like [K11251]
- 117442149: late histone H2A.L3-like [K11251]
- 117442150: late histone H2A.L3-like [K11251]
- 117442151: late histone H2A.L3-like [K11251]
- 117442152: histone H2A-like [K11251]
- 117442153: late histone H2A.L3 [K11251]
- 117442154: late histone H2A.L3-like [K11251]
- 117442156: histone H2A-like [K11251]
- 117442157: histone H2A-like [K11251]
- 117442158: late histone H2A.L3-like [K11251]
- 117442159: late histone H2A.L3-like [K11251]
- 117442160: histone H2A-like [K11251]
- 117442179: late histone H2A.L3-like [K11251]
- 117442180: late histone H2A.L3-like [K11251]
- 117442181: late histone H2A.L3-like [K11251]
- h2az2a (117453049): histone H2A.V [K11251]
- 117457578: late histone H2A.2.2-like [K11251]
- 117457579: late histone H2A.2.2-like [K11251]
- 117457580: late histone H2A.2.2-like [K11251]
- 117458367: histone H2A [K11251]
- 117458368: histone H2A [K11251]
- 117458370: histone H2A-like [K11251]
- 117458544: histone H2A-like [K11251]
- 117458545: histone H2A-like [K11251]
- 117458551: histone H2A-like [K11251]
- 117458556: histone H2A-like [K11251]
- macroh2a1 (117458675): LOW QUALITY PROTEIN: core histone macro-H2A.1 [K11251]
- 117458730: histone H2A [K11251]
- 117458731: histone H2A [K11251]
- 117458732: histone H2A [K11251]
- 117458733: histone H2A [K11251]
- 117459058: histone H2A-like [K11251]
- h2ax (117459111): histone H2AX [K11251]
- 117461910: histone H2A-like [K11251]
- 117461911: late histone H2A.L3-like [K11251]
- 117461913: histone H2A [K11251]
- 117461914: histone H2A [K11251]
- 117461915: late histone H2A.L3-like [K11251]
- 117461916: late histone H2A.L3-like [K11251]
- 117461917: histone H2A [K11251]
- 117461919: late histone H2A.L3-like [K11251]
- 117461920: late histone H2A.L3-like [K11251]
- 117461950: late histone H2A.L3-like [K11251]
- 117461951: late histone H2A.L3-like [K11251]
- 117461952: late histone H2A.L3-like [K11251]
- 117461953: late histone H2A.L3-like [K11251]
- 117463735: histone H2A.Z [K11251]
- pds5a (117445181): sister chromatid cohesion protein PDS5 homolog A isoform X1 [K11267]
- pds5b (117458506): sister chromatid cohesion protein PDS5 homolog B isoform X1 [K11267]
- 117442121: histone H1-like [K11275]
- 117442123: histone H1-like [K11275]
- 117442124: histone H1-like [K11275]
- 117442125: histone H1-like [K11275]
- 117442126: histone H1-like [K11275]
- 117442127: histone H1-like [K11275]
- 117442128: histone H1-like [K11275]
- 117442129: histone H1-like [K11275]
- 117442130: histone H1-like [K11275]
- 117442131: histone H1-like [K11275]
- 117442132: histone H1-like [K11275]
- 117442135: histone H1-like [K11275]
- 117442136: histone H1-like [K11275]
- 117442137: histone H1-like [K11275]
- 117458739: histone H1-like [K11275]
- 117458740: histone H1-like [K11275]
- 117458741: histone H1-like [K11275]
- 117458742: histone H1-like [K11275]
- 117459056: histone H1-like [K11275]
- 117459057: histone H1-like [K11275]
- 117459059: histone H1-like [K11275]
- 117461892: histone H1-like [K11275]
- 117461896: histone H1-like [K11275]
- 117461897: histone H1-like [K11275]
- 117461898: histone H1-like [K11275]
- 117461949: histone H1-like [K11275]
- h1-0 (117464551): histone H1.0 [K11275]
- brcc3 (117456035): lys-63-specific deubiquitinase BRCC36 [K11864; EC 3.4.19.-]
- babam2 (117467610): BRISC and BRCA1-A complex member 2 isoform X1 [K12173]
- slx1b (117464090): structure-specific endonuclease subunit SLX1 [K15078; EC 3.6.1.-]
- pif1 (117462049): ATP-dependent DNA helicase PIF1 [K15255; EC 5.6.2.3]
- gen1 (117439882): holliday junction resolvase GEN1/YEN1 [K15338; EC 3.1.-.-]
- brip1 (117457754): fanconi anemia group J protein [K15362; EC 5.6.2.3]
- rmi2 (117451486): RecQ-mediated genome instability protein 2 [K15365]
- pias4a (117445308): E3 SUMO-protein ligase PIAS4 [K16065; EC 2.3.2.27]
- 117444818: synaptonemal complex protein 3-like [K19528]
- sycp3 (117444821): synaptonemal complex protein 3 [K19528]
- rbbp8 (117465630): DNA endonuclease RBBP8 [K20773; EC 3.1.-.-]
- uimc1 (117458661): BRCA1-A complex subunit RAP80 [K20775]
- babam1 (117445328): BRISC and BRCA1-A complex member 1 [K20776]
- mdc1 (117461462): mediator of DNA damage checkpoint protein 1 [K20780]
- tp53bp1 (117463418): TP53-binding protein 1 isoform X1 [K20915]
- nsmce2 (117460954): E3 SUMO-protein ligase NSE2 [K22756; EC 2.3.2.-]
- fignl1 (117459924): fidgetin-like protein 1 [K22766; EC 5.6.2.-]
- smc5 (117449746): structural maintenance of chromosomes protein 5 [K22803]
- smc6 (117439831): structural maintenance of chromosomes protein 6 [K22804]
- smc6 (117442051): structural maintenance of chromosomes protein 6 [K22804]
- spidr (117462863): DNA repair-scaffolding protein [K22806]
- nsmce1 (117454191): non-structural maintenance of chromosomes element 1 [K22817; EC 2.3.2.27]
- ndnl2 (117449627): non-structural maintenance of chromosomes element 3 [K22823]
- nsmce4a (117459898): non-structural maintenance of chromosomes element 4 [K22825]
- zswim7 (117458789): zinc finger SWIM domain-containing protein 7 [K25770]
